L-arginine biosynthesis in Shigella boydii

Class: Amino-acid biosynthesis. Proteins placed by automatic annotation (unreviewed entries).

Other members. Genes: argR (Q49T11)
